EMBL GEMs Stenotrophomonas nitritireducens 2001: Cell Envelope Biosynthesis
Organism: Stenotrophomonas nitritireducens 2001
97 reactions and 35 genes.
The model file names no subsystems; reactions are grouped by the subsystem or pathway that their identifiers have in BiGG, VMH, KEGG or MetaCyc, so a group may be only a fragment of its pathway.

- Acetoacetyl-ACP + H+ + NADPH <-> (3R)-3-Hydroxyacyl-[acyl-carrier protein] + NADP+ in the cytosol. 3-oxoacyl-[acyl-carrier-protein] reductase (n-C4:0) (EC 1.1.1.100), encoded by WP_062167278.1 or WP_062168783.1 or WP_062170550.1.
- (3R)-3-Hydroxyacyl-[acyl-carrier protein] -> But-2-enoyl-[acyl-carrier protein] + H2O in the cytosol. 3-hydroxyacyl-[acyl-carrier-protein] dehydratase (n-C4:0) (EC 4.2.1.58), encoded by WP_057627977.1 or WP_062166471.1.
- But-2-enoyl-[acyl-carrier protein] + H+ + NADH -> Butyryl-ACP (n-C4:0ACP) + NAD+ in the cytosol. Enoyl-[acyl-carrier-protein] reductase (NADH) (n-C4:0) (EC 2.3.1.-), no gene assigned.
- Butyryl-ACP (n-C4:0ACP) + H+ + Malonyl-[acyl-carrier protein] -> 3-Oxohexanoyl-[acyl-carrier protein] + Acyl carrier protein + CO2 in the cytosol. 3-oxoacyl-[acyl-carrier-protein] synthase (n-C6:0) (EC 2.3.1.86), encoded by WP_062168781.1 or WP_062168786.1 or WP_062169538.1 or WP_062171909.1.
- 3-Oxohexanoyl-[acyl-carrier protein] + H+ + NADPH <-> (R)-3-Hydroxyhexanoyl-[acyl-carrier protein] + NADP+ in the cytosol. 3-oxoacyl-[acyl-carrier-protein] reductase (n-C6:0) (EC 2.3.1.86), encoded by WP_062167278.1 or WP_062168783.1 or WP_062170550.1.
- (R)-3-Hydroxyhexanoyl-[acyl-carrier protein] -> H2O + Trans-Hex-2-enoyl-[acyl-carrier protein] in the cytosol. 3-hydroxyacyl-[acyl-carrier-protein] dehydratase (n-C6:0) (EC 4.2.1.59), encoded by WP_057627977.1 or WP_062166471.1.
- H+ + NADH + Trans-Hex-2-enoyl-[acyl-carrier protein] -> Hexanoyl-ACP (n-C6:0ACP) + NAD+ in the cytosol. Enoyl-[acyl-carrier-protein] reductase (NADH) (n-C6:0) (EC 2.3.1.-), no gene assigned.
- H+ + Hexanoyl-ACP (n-C6:0ACP) + Malonyl-[acyl-carrier protein] -> 3-Oxooctanoyl-[acyl-carrier protein] + Acyl carrier protein + CO2 in the cytosol. 3-oxoacyl-[acyl-carrier-protein] synthase (n-C8:0) (EC 2.3.1.86), encoded by WP_062168781.1 or WP_062168786.1 or WP_062169538.1 or WP_062171909.1.
- 3-Oxooctanoyl-[acyl-carrier protein] + H+ + NADPH <-> (R)-3-Hydroxyoctanoyl-[acyl-carrier protein] + NADP+ in the cytosol. 3-oxoacyl-[acyl-carrier-protein] reductase (n-C8:0) (EC 2.3.1.86), encoded by WP_062167278.1 or WP_062168783.1 or WP_062170550.1.
- (R)-3-Hydroxyoctanoyl-[acyl-carrier protein] -> H2O + Trans-Oct-2-enoyl-[acyl-carrier protein] in the cytosol. 3-hydroxyacyl-[acyl-carrier-protein] dehydratase (n-C8:0) (EC 4.2.1.59), encoded by WP_057627977.1 or WP_062166471.1.
- H+ + NADH + Trans-Oct-2-enoyl-[acyl-carrier protein] -> NAD+ + Octanoyl-ACP (n-C8:0ACP) in the cytosol. Enoyl-[acyl-carrier-protein] reductase (NADH) (n-C8:0) (EC 2.3.1.-), no gene assigned.
- H+ + Malonyl-[acyl-carrier protein] + Octanoyl-ACP (n-C8:0ACP) -> 3-Oxodecanoyl-[acyl-carrier protein] + Acyl carrier protein + CO2 in the cytosol. 3-oxoacyl-[acyl-carrier-protein] synthase (n-C10:0) (EC 2.3.1.86), encoded by WP_062168781.1 or WP_062168786.1 or WP_062169538.1 or WP_062171909.1.
- 3-Oxodecanoyl-[acyl-carrier protein] + H+ + NADPH <-> (R)-3-Hydroxydecanoyl-[acyl-carrier protein] + NADP+ in the cytosol. 3-oxoacyl-[acyl-carrier-protein] reductase (n-C10:0) (EC 2.3.1.86), encoded by WP_062167278.1 or WP_062168783.1 or WP_062170550.1.
- (R)-3-Hydroxydecanoyl-[acyl-carrier protein] -> H2O + Trans-Dec-2-enoyl-[acyl-carrier protein] in the cytosol. 3-hydroxyacyl-[acyl-carrier-protein] dehydratase (n-C10:0) (EC 4.2.1.59), encoded by WP_057627977.1 or WP_062166471.1.
- Trans-Dec-2-enoyl-[acyl-carrier protein] <-> Cis-dec-3-enoyl-[acyl-carrier protein] (n-C10:1) in the cytosol. Trans-2-decenoyl-ACP isomerase, encoded by WP_057627977.1 or WP_062166471.1.
- Cis-dec-3-enoyl-[acyl-carrier protein] (n-C10:1) + H+ + Malonyl-[acyl-carrier protein] -> 3-oxo-cis-dodec-5-enoyl-[acyl-carrier protein] + Acyl carrier protein + CO2 in the cytosol. 3-oxoacyl-[acyl-carrier-protein] synthase (n-C12:1) (EC 2.3.1.41), encoded by WP_062168781.1 or WP_062168786.1 or WP_062169538.1 or WP_062171909.1.
- 3-oxo-cis-dodec-5-enoyl-[acyl-carrier protein] + H+ + NADPH -> (R)-3-hydroxy-cis-dodec-5-enoyl-[acyl-carrier protein] + NADP+ in the cytosol. 3-oxoacyl-[acyl-carrier-protein] reductase (n-C12:1) (EC 1.1.1.100), encoded by WP_062167278.1 or WP_062168783.1 or WP_062170550.1.
- (R)-3-hydroxy-cis-dodec-5-enoyl-[acyl-carrier protein] -> H2O + Trans-3-cis-5-dodecenoyl-[acyl-carrier protein] in the cytosol. 3-hydroxyacyl-[acyl-carrier-protein] dehydratase (n-C12:1) (EC 4.2.1.61), encoded by WP_057627977.1 or WP_062166471.1.
- H+ + NADH + Trans-3-cis-5-dodecenoyl-[acyl-carrier protein] -> Cis-dodec-5-enoyl-[acyl-carrier protein] (n-C12:1) + NAD+ in the cytosol. Enoyl-[acyl-carrier-protein] reductase (NADH) (n-C12:1) (EC 1.3.1.9), no gene assigned.
- Cis-dodec-5-enoyl-[acyl-carrier protein] (n-C12:1) + H+ + Malonyl-[acyl-carrier protein] -> 3-oxo-cis-myristol-7-eoyl-[acyl-carrier protein] + Acyl carrier protein + CO2 in the cytosol. 3-oxoacyl-[acyl-carrier-protein] synthase (n-C14:1) (EC 2.3.1.41), encoded by WP_062168781.1 or WP_062168786.1 or WP_062169538.1 or WP_062171909.1.
- 3-oxo-cis-myristol-7-eoyl-[acyl-carrier protein] + H+ + NADPH -> (R)-3-hydroxy-cis-myristol-7-eoyl-[acyl-carrier protein] + NADP+ in the cytosol. 3-oxoacyl-[acyl-carrier-protein] reductase (n-C14:1) (EC 1.1.1.100), encoded by WP_062167278.1 or WP_062168783.1 or WP_062170550.1.
- (R)-3-hydroxy-cis-myristol-7-eoyl-[acyl-carrier protein] -> H2O + Trans-3-cis-7-myristoleoyl-[acyl-carrier protein] in the cytosol. 3-hydroxyacyl-[acyl-carrier-protein] dehydratase (n-C14:1) (EC 4.2.1.61), encoded by WP_057627977.1 or WP_062166471.1.
- H+ + NADH + Trans-3-cis-7-myristoleoyl-[acyl-carrier protein] -> NAD+ + Cis-tetradec-7-enoyl-[acyl-carrier protein] (n-C14:1) in the cytosol. Enoyl-[acyl-carrier-protein] reductase (NADH) (n-C14:1) (EC 1.3.1.9), no gene assigned.
- H+ + Malonyl-[acyl-carrier protein] + Cis-tetradec-7-enoyl-[acyl-carrier protein] (n-C14:1) -> 3-oxo-cis-palm-9-eoyl-[acyl-carrier protein] + Acyl carrier protein + CO2 in the cytosol. 3-oxoacyl-[acyl-carrier-protein] synthase (n-C16:1) (EC 2.3.1.41), encoded by WP_062168781.1 or WP_062168786.1 or WP_062169538.1 or WP_062171909.1.
- 3-oxo-cis-palm-9-eoyl-[acyl-carrier protein] + H+ + NADPH -> (R)-3-hydroxy-cis-palm-9-eoyl-[acyl-carrier protein] + NADP+ in the cytosol. 3-oxoacyl-[acyl-carrier-protein] reductase (n-C16:1) (EC 1.1.1.100), encoded by WP_062167278.1 or WP_062168783.1 or WP_062170550.1.
- (R)-3-hydroxy-cis-palm-9-eoyl-[acyl-carrier protein] -> H2O + Trans-3-cis-9-palmitoleoyl-[acyl-carrier protein] in the cytosol. 3-hydroxyacyl-[acyl-carrier-protein] dehydratase (n-C16:1) (EC 4.2.1.61), encoded by WP_057627977.1 or WP_062166471.1.
- H+ + NADH + Trans-3-cis-9-palmitoleoyl-[acyl-carrier protein] -> Cis-hexadec-9-enoyl-[acyl-carrier protein] (n-C16:1) + NAD+ in the cytosol. Enoyl-[acyl-carrier-protein] reductase (NADH) (n-C16:1) (EC 1.3.1.9), no gene assigned.
- H+ + Cis-hexadec-9-enoyl-[acyl-carrier protein] (n-C16:1) + Malonyl-[acyl-carrier protein] -> 3-oxo-cis-vacc-11-enoyl-[acyl-carrier protein] + Acyl carrier protein + CO2 in the cytosol. 3-oxoacyl-[acyl-carrier-protein] synthase (n-C18:1) (EC 2.3.1.179), encoded by WP_062168781.1 or WP_062168786.1 or WP_062169538.1 or WP_062171909.1.
- 3-oxo-cis-vacc-11-enoyl-[acyl-carrier protein] + H+ + NADPH -> (R)-3-hydroxy-cis-vacc-11-enoyl-[acyl-carrier protein] + NADP+ in the cytosol. 3-oxoacyl-[acyl-carrier-protein] reductase (n-C18:1) (EC 1.1.1.100), encoded by WP_062167278.1 or WP_062168783.1 or WP_062170550.1.
- (R)-3-hydroxy-cis-vacc-11-enoyl-[acyl-carrier protein] -> H2O + Trans-3-cis-11-vacceoyl-[acyl-carrier protein] in the cytosol. 3-hydroxyacyl-[acyl-carrier-protein] dehydratase (n-C18:1) (EC 4.2.1.61), encoded by WP_057627977.1 or WP_062166471.1.
- H+ + NADH + Trans-3-cis-11-vacceoyl-[acyl-carrier protein] -> NAD+ + Cis-octadec-11-enoyl-[acyl-carrier protein] (n-C18:1) in the cytosol. Enoyl-[acyl-carrier-protein] reductase (NADH) (n-C18:1) (EC 1.3.1.9), no gene assigned.
- Acyl carrier protein + ATP + Tetradecanoate (n-C14:0) -> AMP + Myristoyl-ACP (n-C14:0ACP) + Diphosphate in the cytosol. Acyl-[acyl-carrier-protein] synthetase (n-C14:0) (EC 6.2.1.20), encoded by WP_062169720.1.
- H+ + Malonyl-[acyl-carrier protein] + Myristoyl-ACP (n-C14:0ACP) -> 3-Oxohexadecanoyl-[acyl-carrier protein] + Acyl carrier protein + CO2 in the cytosol. 3-oxoacyl-[acyl-carrier-protein] synthase (n-C16:0) (EC 2.3.1.86), encoded by WP_062168781.1 or WP_062168786.1 or WP_062169538.1 or WP_062171909.1.
- 3-Oxohexadecanoyl-[acyl-carrier protein] + H+ + NADPH <-> R-3-hydroxypalmitoyl-[acyl-carrier protein] + NADP+ in the cytosol. 3-oxoacyl-[acyl-carrier-protein] reductase (n-C16:0) (EC 2.3.1.86), encoded by WP_062167278.1 or WP_062168783.1 or WP_062170550.1.
- R-3-hydroxypalmitoyl-[acyl-carrier protein] -> H2O + Trans-Hexadec-2-enoyl-[acyl-carrier protein] in the cytosol. 3-hydroxyacyl-[acyl-carrier-protein] dehydratase (n-C16:0) (EC 4.2.1.59), encoded by WP_057627977.1 or WP_062166471.1.
- H+ + NADH + Trans-Hexadec-2-enoyl-[acyl-carrier protein] -> NAD+ + Palmitoyl-ACP (n-C16:0ACP) in the cytosol. Enoyl-[acyl-carrier-protein] reductase (NADH) (n-C16:0) (EC 1.3.1.9), no gene assigned.
- H+ + Malonyl-[acyl-carrier protein] + Palmitoyl-ACP (n-C16:0ACP) -> 3-Oxooctadecanoyl-[acyl-carrier protein] + Acyl carrier protein + CO2 in the cytosol. 3-oxoacyl-[acyl-carrier-protein] synthase (n-C18:0) (EC 2.3.1.41), encoded by WP_062168781.1 or WP_062168786.1 or WP_062169538.1 or WP_062171909.1.
- 3-Oxooctadecanoyl-[acyl-carrier protein] + H+ + NADPH <-> (R)-3-Hydroxyoctadecanoyl-[acyl-carrier protein] + NADP+ in the cytosol. 3-oxoacyl-[acyl-carrier-protein] reductase (n-C18:0) (EC 1.1.1.100), encoded by WP_062167278.1 or WP_062168783.1 or WP_062170550.1.
- (R)-3-Hydroxyoctadecanoyl-[acyl-carrier protein] -> H2O + Trans-octadec-2-enoyl-[acyl-carrier protein] in the cytosol. 3-hydroxyacyl-[acyl-carrier-protein] dehydratase (n-C18:0) (EC 4.2.1.61), encoded by WP_057627977.1 or WP_062166471.1.
- H+ + NADH + Trans-octadec-2-enoyl-[acyl-carrier protein] -> NAD+ + Octadecanoyl-ACP (n-C18:0ACP) in the cytosol. Enoyl-[acyl-carrier-protein] reductase (NADH) (n-C18:0) (EC 1.3.1.9), no gene assigned.
- Acyl carrier protein + ATP + Tetradecenoate (n-C14:1) -> AMP + Diphosphate + Cis-tetradec-7-enoyl-[acyl-carrier protein] (n-C14:1) in the cytosol. Acyl-[acyl-carrier-protein] synthetase  (n-C14:1) (EC 6.2.1.20), encoded by WP_062169720.1.
- Acyl carrier protein + ATP + Hexadecanoate (n-C16:0) -> AMP + Palmitoyl-ACP (n-C16:0ACP) + Diphosphate in the cytosol. Acyl-[acyl-carrier-protein] synthetase  (n-C16:0) (EC 6.2.1.20), encoded by WP_062169720.1.
- Acyl carrier protein + ATP + Hexadecenoate (n-C16:1) -> AMP + Cis-hexadec-9-enoyl-[acyl-carrier protein] (n-C16:1) + Diphosphate in the cytosol. Acyl-[acyl-carrier-protein] synthetase  (n-C16:1), encoded by WP_062169720.1.
- Acyl carrier protein + ATP + Octadecenoate (n-C18:1) -> AMP + Cis-octadec-11-enoyl-[acyl-carrier protein] (n-C18:1) + Diphosphate in the cytosol. Acyl-[acyl-carrier-protein] synthetase  (n-C18:1), encoded by WP_062169720.1.
- Acyl carrier protein + ATP + Octadecanoate (n-C18:0) -> AMP + Octadecanoyl-ACP (n-C18:0ACP) + Diphosphate in the cytosol. Acyl-[acyl-carrier-protein] synthetase  (n-C18:0) (EC 6.2.1.20), encoded by WP_062169720.1.
- Acyl carrier protein + ATP + Dodecanoate (n-C12:0) -> AMP + Dodecanoyl-ACP (n-C12:0ACP) + Diphosphate in the cytosol. Acyl-[acyl-carrier-protein] synthetase  (n-C12:0) (EC 6.2.1.), encoded by WP_062169720.1.
- Dodecanoyl-ACP (n-C12:0ACP) + H+ + Malonyl-[acyl-carrier protein] -> 3-Oxotetradecanoyl-[acyl-carrier protein] + Acyl carrier protein + CO2 in the cytosol. 3-oxoacyl-[acyl-carrier-protein] synthase (n-C14:0) (EC 2.3.1.86), encoded by WP_062168781.1 or WP_062168786.1 or WP_062169538.1 or WP_062171909.1.
- 3-Oxotetradecanoyl-[acyl-carrier protein] + H+ + NADPH <-> (R)-3-Hydroxytetradecanoyl-[acyl-carrier protein] + NADP+ in the cytosol. 3-oxoacyl-[acyl-carrier-protein] reductase (n-C14:0) (EC 2.3.1.86), encoded by WP_062167278.1 or WP_062168783.1 or WP_062170550.1.
- (R)-3-Hydroxytetradecanoyl-[acyl-carrier protein] -> H2O + Trans-Tetradec-2-enoyl-[acyl-carrier protein] in the cytosol. 3-hydroxyacyl-[acyl-carrier-protein] dehydratase (n-C14:0) (EC 4.2.1.59), encoded by WP_057627977.1 or WP_062166471.1.
- H+ + NADH + Trans-Tetradec-2-enoyl-[acyl-carrier protein] -> Myristoyl-ACP (n-C14:0ACP) + NAD+ in the cytosol. Enoyl-[acyl-carrier-protein] reductase (NADH) (n-C14:0) (EC 2.3.1.-), no gene assigned.
- Acyl carrier protein + ATP + Decanoate (n-C10:0) -> AMP + Decanoyl-ACP (n-C10:0ACP) + Diphosphate in the cytosol. Acyl-[acyl-carrier-protein] synthetase  (n-C10:0) (EC 6.2.1.20), encoded by WP_062169720.1.
- Decanoyl-ACP (n-C10:0ACP) + H+ + Malonyl-[acyl-carrier protein] -> 3-Oxododecanoyl-[acyl-carrier protein] + Acyl carrier protein + CO2 in the cytosol. 3-oxoacyl-[acyl-carrier-protein] synthase (n-C12:0) (EC 2.3.1.86), encoded by WP_062168781.1 or WP_062168786.1 or WP_062169538.1 or WP_062171909.1.
- 3-Oxododecanoyl-[acyl-carrier protein] + H+ + NADPH <-> (R)-3-Hydroxydodecanoyl-[acyl-carrier protein] + NADP+ in the cytosol. 3-oxoacyl-[acyl-carrier-protein] reductase (n-C12:0) (EC 2.3.1.86), encoded by WP_062167278.1 or WP_062168783.1 or WP_062170550.1.
- (R)-3-Hydroxydodecanoyl-[acyl-carrier protein] -> H2O + Trans-Dodec-2-enoyl-[acyl-carrier protein] in the cytosol. 3-hydroxyacyl-[acyl-carrier-protein] dehydratase (n-C12:0) (EC 4.2.1.59), encoded by WP_057627977.1 or WP_062166471.1.
- H+ + NADH + Trans-Dodec-2-enoyl-[acyl-carrier protein] -> Dodecanoyl-ACP (n-C12:0ACP) + NAD+ in the cytosol. Enoyl-[acyl-carrier-protein] reductase (NADH) (n-C12:0) (EC 2.3.1.-), no gene assigned.
- Acyl carrier protein + ATP + Octanoate (n-C8:0) -> AMP + Octanoyl-ACP (n-C8:0ACP) + Diphosphate in the cytosol. Acyl-[acyl-carrier-protein] synthetase  (n-C8:0) (EC 6.2.1.), encoded by WP_062169720.1.
- 2 D-Alanine + ATP <-> ADP + D-Alanyl-D-alanine + H+ + Phosphate in the cytosol. D-alanine-D-alanine ligase (reversible) (EC 6.3.2.4), encoded by WP_062169618.1.
- D-Alanyl-D-alanine + ATP + UDP-N-acetylmuramoyl-L-alanyl-D-gamma-glutamyl-meso-2,6-diaminopimelate -> ADP + H+ + Phosphate + UDP-N-acetylmuramoyl-L-alanyl-D-glutamyl-meso-2,6-diaminopimeloyl-D-alanyl-D-alanine in the cytosol. UDP-N-acetylmuramoyl-L-alanyl-D-glutamyl-meso-2,6-diaminopimeloyl-D-alanyl-D-alanine synthetase (EC 6.3.2.10), encoded by WP_062169290.1.
- Undecaprenyl phosphate + UDP-N-acetylmuramoyl-L-alanyl-D-glutamyl-meso-2,6-diaminopimeloyl-D-alanyl-D-alanine -> Undecaprenyl-diphospho-N-acetylmuramoyl-L-alanyl-D-glutamyl-meso-2,6-diaminopimeloyl-D-alanyl-D-alanine + UMP in the cytosol. Phospho-N-acetylmuramoyl-pentapeptide-transferase (meso-2,6-diaminopimelate) (EC 2.7.8.13), encoded by WP_062169288.1.
- UDP-N-acetyl-D-glucosamine + Undecaprenyl-diphospho-N-acetylmuramoyl-L-alanyl-D-glutamyl-meso-2,6-diaminopimeloyl-D-alanyl-D-alanine -> H+ + Undecaprenyl-diphospho-N-acetylmuramoyl-(N-acetylglucosamine)-L-ala-D-glu-meso-2,6-diaminopimeloyl-D-ala-D-ala + UDP in the cytosol. UDP-N-acetylglucosamine-N-acetylmuramyl-(pentapeptide)pyrophosphoryl-undecaprenol N-acetylglucosamine transferase (EC 2.4.1.227), encoded by WP_062169284.1.
- Undecaprenyl-diphospho-N-acetylmuramoyl-(N-acetylglucosamine)-L-ala-D-glu-meso-2,6-diaminopimeloyl-D-ala-D-ala [cytosol] <-> Undecaprenyl-diphospho-N-acetylmuramoyl-(N-acetylglucosamine)-L-ala-D-glu-meso-2,6-diaminopimeloyl-D-ala-D-ala [extracellular space]. PBP substrate translocator, no gene assigned.
- ATP [cytosol] + CoA [cytosol] + Decanoate (n-C10:0) [periplasm] + H+ [periplasm] -> AMP [cytosol] + Decanoyl-CoA (n-C10:0CoA) [cytosol] + H+ [cytosol] + Diphosphate [cytosol]. Fatty-acid-CoA ligase (decanoate transport via vectoral Co-A coupling), encoded by WP_062166120.1 or WP_062167775.1.
- Decanoyl-CoA (n-C10:0CoA) + H2O -> CoA + Decanoate (n-C10:0) + H+ in the cytosol. Fatty-acid-CoA thioesterase (decanoate) (EC 3.1.2.2), encoded by WP_062166555.1.
- ATP [cytosol] + CoA [cytosol] + Dodecanoate (n-C12:0) [periplasm] + H+ [periplasm] -> AMP [cytosol] + Dodecanoyl-CoA (n-C12:0CoA) [cytosol] + H+ [cytosol] + Diphosphate [cytosol]. Fatty-acid-CoA ligase (dodecanoate transport via vectoral Co-A coupling), encoded by WP_062166120.1 or WP_062167775.1.
- Dodecanoyl-CoA (n-C12:0CoA) + H2O -> CoA + Dodecanoate (n-C12:0) + H+ in the cytosol. Fatty-acid-CoA thioesterase (dodecanoate) (EC 3.1.2.2), encoded by WP_062166555.1.
- ATP [cytosol] + CoA [cytosol] + H+ [periplasm] + Tetradecanoate (n-C14:0) [periplasm] -> AMP [cytosol] + H+ [cytosol] + Diphosphate [cytosol] + Tetradecanoyl-CoA (n-C14:0CoA) [cytosol]. Fatty-acid-CoA ligase (tetradecanoate transport via vectoral Co-A coupling), encoded by WP_062166120.1 or WP_062167775.1.
- H2O + Tetradecanoyl-CoA (n-C14:0CoA) -> CoA + H+ + Tetradecanoate (n-C14:0) in the cytosol. Fatty-acid-CoA thioesterase (tetradecanoate) (EC 3.1.2.2), encoded by WP_062166555.1 or WP_062170443.1.
- ATP [cytosol] + CoA [cytosol] + H+ [periplasm] + Tetradecenoate (n-C14:1) [periplasm] -> AMP [cytosol] + H+ [cytosol] + Diphosphate [cytosol] + Tetradecenoyl-CoA (n-C14:1CoA) [cytosol]. Fatty-acid-CoA ligase (tetradecenoate transport via vectoral Co-A coupling), encoded by WP_062166120.1 or WP_062167775.1.
- H2O + Tetradecenoyl-CoA (n-C14:1CoA) -> CoA + H+ + Tetradecenoate (n-C14:1) in the cytosol. Fatty-acid-CoA thioesterase (tetradecenoate), encoded by WP_062166555.1.
- ATP [cytosol] + CoA [cytosol] + H+ [periplasm] + Hexadecanoate (n-C16:0) [periplasm] -> AMP [cytosol] + H+ [cytosol] + Palmitoyl-CoA (n-C16:0CoA) [cytosol] + Diphosphate [cytosol]. Fatty-acid-CoA ligase (hexadecanoate transport via vectoral Co-A coupling), encoded by WP_062166120.1 or WP_062167775.1.
- H2O + Palmitoyl-CoA (n-C16:0CoA) -> CoA + H+ + Hexadecanoate (n-C16:0) in the cytosol. Fatty-acid-CoA thioesterase (hexadecanoate) (EC 3.1.2.22), encoded by WP_062166555.1 or WP_062170443.1.
- ATP [cytosol] + CoA [cytosol] + H+ [periplasm] + Hexadecenoate (n-C16:1) [periplasm] -> AMP [cytosol] + H+ [cytosol] + Hexadecenoyl-CoA (n-C16:1CoA) [cytosol] + Diphosphate [cytosol]. Fatty-acid-CoA ligase (hexadecenoate transport via vectoral Co-A coupling), encoded by WP_062166120.1 or WP_062167775.1.
- H2O + Hexadecenoyl-CoA (n-C16:1CoA) -> CoA + H+ + Hexadecenoate (n-C16:1) in the cytosol. Fatty-acid-CoA thioesterase (hexadecenoate), encoded by WP_062166555.1 or WP_062170443.1.
- ATP [cytosol] + CoA [cytosol] + H+ [periplasm] + Octadecanoate (n-C18:0) [periplasm] -> AMP [cytosol] + H+ [cytosol] + Diphosphate [cytosol] + Stearoyl-CoA (n-C18:0CoA) [cytosol]. Fatty-acid-CoA ligase (octadecanoate transport via vectoral Co-A coupling), encoded by WP_062166120.1 or WP_062167775.1.
- H2O + Stearoyl-CoA (n-C18:0CoA) -> CoA + H+ + Octadecanoate (n-C18:0) in the cytosol. Fatty-acid-CoA thioesterase (octadecanoate) (EC 3.1.2.2), encoded by WP_062166555.1.
- ATP [cytosol] + CoA [cytosol] + H+ [periplasm] + Octadecenoate (n-C18:1) [periplasm] -> AMP [cytosol] + H+ [cytosol] + Octadecenoyl-CoA (n-C18:1CoA) [cytosol] + Diphosphate [cytosol]. Fatty-acid-CoA ligase (octadecenoate transport via vectoral Co-A coupling), encoded by WP_062166120.1 or WP_062167775.1.
- H2O + Octadecenoyl-CoA (n-C18:1CoA) -> CoA + H+ + Octadecenoate (n-C18:1) in the cytosol. Fatty-acid-CoA thioesterase (octadecenoate), encoded by WP_062166555.1.
- ATP [cytosol] + CoA [cytosol] + H+ [periplasm] + Hexanoate (n-C6:0) [periplasm] -> AMP [cytosol] + H+ [cytosol] + Hexanoyl-CoA (n-C6:0CoA) [cytosol] + Diphosphate [cytosol]. Fatty-acid-CoA ligase (hexanoate transport via vectoral Co-A coupling), encoded by WP_062166120.1 or WP_062167775.1.
- H2O + Hexanoyl-CoA (n-C6:0CoA) -> CoA + H+ + Hexanoate (n-C6:0) in the cytosol. Fatty-acid-CoA thioesterase (hexanoate), encoded by WP_062166555.1.
- ATP [cytosol] + CoA [cytosol] + H+ [periplasm] + Octanoate (n-C8:0) [periplasm] -> AMP [cytosol] + H+ [cytosol] + Octanoyl-CoA (n-C8:0CoA) [cytosol] + Diphosphate [cytosol]. Fatty-acid-CoA ligase (octanoate transport via vectoral Co-A coupling), encoded by WP_062166120.1 or WP_062167775.1.
- H2O + Octanoyl-CoA (n-C8:0CoA) -> CoA + H+ + Octanoate (n-C8:0) in the cytosol. Fatty-acid-CoA thioesterase (octanoate), encoded by WP_062166555.1.
- Acetyl-CoA + D-Glucosamine 1-phosphate -> N-Acetyl-D-glucosamine 1-phosphate + CoA + H+ in the cytosol. Glucosamine-1-phosphate N-acetyltransferase (EC 2.3.1.157), encoded by WP_062167005.1.
- N-Acetyl-D-glucosamine 1-phosphate + H+ + UTP -> Diphosphate + UDP-N-acetyl-D-glucosamine in the cytosol. UDP-N-acetylglucosamine diphosphorylase (EC 2.7.7.23), encoded by WP_062167005.1.
- Phosphoenolpyruvate + UDP-N-acetyl-D-glucosamine -> Phosphate + UDP-N-acetyl-3-O-(1-carboxyvinyl)-D-glucosamine in the cytosol. UDP-N-acetylglucosamine 1-carboxyvinyltransferase (EC 2.5.1.7), encoded by WP_062168718.1.
- H+ + NADPH + UDP-N-acetyl-3-O-(1-carboxyvinyl)-D-glucosamine -> NADP+ + UDP-N-acetylmuramate in the cytosol. UDP-N-acetylenolpyruvoylglucosamine reductase (EC 1.3.1.98), encoded by WP_062171584.1.
- L-Alanine + ATP + UDP-N-acetylmuramate -> ADP + H+ + Phosphate + UDP-N-acetylmuramoyl-L-alanine in the cytosol. UDP-N-acetylmuramoyl-L-alanine synthetase (EC 6.3.2.8), encoded by WP_062169282.1.
- ATP + D-Glutamate + UDP-N-acetylmuramoyl-L-alanine -> ADP + H+ + Phosphate + UDP-N-acetylmuramoyl-L-alanyl-D-glutamate in the cytosol. UDP-N-acetylmuramoyl-L-alanyl-D-glutamate synthetase (EC 6.3.2.9), encoded by WP_062168599.1.
- Meso-2,6-Diaminoheptanedioate + ATP + UDP-N-acetylmuramoyl-L-alanyl-D-glutamate -> ADP + H+ + Phosphate + UDP-N-acetylmuramoyl-L-alanyl-D-gamma-glutamyl-meso-2,6-diaminopimelate in the cytosol. UDP-N-acetylmuramoyl-L-alanyl-D-glutamyl-meso-2,6-diaminopimelate synthetase (EC 6.3.2.13), encoded by WP_062169292.1.
- D-Glucose 1-phosphate + H+ + UTP -> Diphosphate + UDPglucose in the cytosol. UTP-glucose-1-phosphate uridylyltransferase (irreversible) (EC 2.7.7.9), encoded by WP_062167937.1.
- H2O + 2 NAD+ + UDPglucose -> 3 H+ + 2 NADH + UDP-D-glucuronate in the cytosol. UDPglucose 6-dehydrogenase (EC 1.1.1.22), encoded by WP_062166160.1.
- D-Fructose 6-phosphate + L-Glutamine -> D-Glucosamine 6-phosphate + L-Glutamate in the cytosol. Glutamine-fructose-6-phosphate transaminase (EC 2.6.1.16), encoded by WP_062166903.1 or WP_065868062.1.
- D-Glucosamine 1-phosphate <-> D-Glucosamine 6-phosphate in the cytosol. Phosphoglucosamine mutase (EC 5.4.2.10), encoded by WP_062168156.1.
- GDP + H+ + D-Mannose 1-phosphate -> GDP-D-mannose + Phosphate in the cytosol. Mannose-1-phosphate guanylyltransferase (GDP) (EC 2.7.7.22), encoded by WP_062168698.1 or WP_062169467.1.
- GDP-D-mannose + H2O -> GDP + H+ + D-Mannose in the cytosol. GDP-mannose mannosyl hydrolase, no gene assigned.
- H2O + 1D-myo-Inositol 1-phosphate -> Myo-Inositol + Phosphate in the cytosol. Myo-inositol 1-phosphatase (EC 3.1.3.25), encoded by WP_062166319.1.
- DTDP-4-dehydro-6-deoxy-L-mannose + H+ + NADPH -> DTDP-L-rhamnose + NADP+ in the cytosol. DTDP-4-dehydrorhamnose reductase (EC 1.1.1.133), encoded by WP_062169469.1.
- H2O + Undecaprenyl diphosphate -> H+ + Phosphate + Undecaprenyl phosphate in the cytosol. Undecaprenyl-diphosphatase, encoded by WP_062168953.1 or WP_062171029.1.